Organism: Lonicera japonica
Source: MapMan bin assignment (PLAZA 5.0)

Genes assigned to this bin (2):
- Lj2A207T57
- Lj9A569T55

MapMan bin: Lipid metabolism > phytosterol biosynthesis > phytosterol C4-demethylation complex > methylsterol monooxygenase component SMO1
Identifier: 5.5.2.1
Parent bin: Lipid metabolism > phytosterol biosynthesis > phytosterol C4-demethylation complex
